One subsystem of EMBL GEMs Granulosicoccus antarcticus IMCC3135, a genome-scale metabolic model of Granulosicoccus antarcticus IMCC3135: 4 reactions and 2 genes.
The model file names no subsystems; reactions are grouped by the subsystem or pathway that their identifiers have in BiGG, VMH, KEGG or MetaCyc, so a group may be only a fragment of its pathway.

reaction | equation | compartment | EC | gene rule | PMID
FmnRD dependent monooxygenase  methanesulfonate | Methanesulfonate + O2 + Flavin mononucleotide reduced -> Formaldehyde + FMN + H+ + H2O + Sulfite | cytosol | - | WP_088917900.1 | -
Sulfite reductase  NADPH2 | 4 H+ + 3 NADPH + Sulfite -> 3 H2O + Hydrogen sulfide + 3 NADP+ | cytosol | 1.8.1.2 | WP_088920685.1 | -
FMN dependent monooxygenase  hexanesulfonate | O2 + Flavin mononucleotide reduced + Hexanesulfonate -> FMN + H+ + H2O + Sulfite + Hexanal | cytosol | - | WP_088917900.1 | -
FMN dependent monooxygenase  taurine | O2 + Taurine + Flavin mononucleotide reduced -> FMN + H+ + H2O + Sulfite + Aminoacetaldehyde | cytosol | - | WP_088917900.1 | -

Subsystem: Phosphate and sulfur